# Base excision repair - Billgrantia tianxiuensis
KEGG pathway htx03410
Organism: Billgrantia tianxiuensis (Prokaryotes > Bacteria > other Gammaproteobacteria > Billgrantia)
The steps and any description are KEGG's general ones. This genome's genes are matched to them by orthology.
Only part of this genome's gene assignments is listed here.
Class: Genetic Information Processing > Replication and repair

Genes:
- EKK97_08870: exodeoxyribonuclease III [K01142; EC 3.1.11.2]
- xth (EKK97_22925): exodeoxyribonuclease III [K01142; EC 3.1.11.2]
- EKK97_04830: deoxyribonuclease IV [K01151; EC 3.1.21.2]
- EKK97_20185: DNA-3-methyladenine glycosylase I [K01246; EC 3.2.2.20]
- EKK97_05665: DNA-3-methyladenine glycosylase 2 family protein [K01247; EC 3.2.2.21]
- ligA (EKK97_03550): NAD-dependent DNA ligase LigA [K01972; EC 6.5.1.2]
- polA (EKK97_21745): DNA polymerase I [K02335; EC 2.7.7.7]
- EKK97_21800: adenine DNA glycosylase [K03575; EC 3.2.2.31]
- EKK97_12140: endonuclease VIII [K05522; EC 3.2.2.-, 4.2.99.18]
- EKK97_02900: bifunctional DNA-formamidopyrimidine glycosylase/DNA-(apurinic or apyrimidinic site) lyase [K10563; EC 3.2.2.23, 4.2.99.18]
- EKK97_04875: DNA-3-methyladenine glycosylase 2 family protein [K13529; EC 3.2.2.21]
